Taurine and hypotaurine metabolism in Picrophilus torridus (strain ATCC 700027 / DSM 9790 / JCM 10055 / NBRC 100828)
Subsystem of Path2Models BMID000000141080, a genome-scale metabolic model of Picrophilus torridus (strain ATCC 700027 / DSM 9790 / JCM 10055 / NBRC 100828). It holds 1 reaction and 2 genes.
The model assigns no subsystems; reactions are grouped by the KEGG pathway of their KEGG reaction, so a group may be only a fragment of its pathway. Arrows are two-way because the pipeline did not curate directions.

- H2O + NAD(+) + L-glutamate <-> H(+) + NADH(2-) + NH4(+) + 2-oxoglutarate in the intracellular. L-glutamate:NAD+ oxidoreductase (deaminating) (EC 1.4.1.2, 1.4.1.3, 1.4.1.4), encoded by PTO1315 or PTO1109.